Oxidative phosphorylation in Gordonia lacunae

Class: Energy metabolism. Proteins placed by automatic annotation (unreviewed entries).

Member: cytochrome-c oxidase (EC 7.1.1.9). Genes: CA982_23195 (A0A243Q476), CA982_06635 (A0A243QCW5)
  4 Fe(II)-[cytochrome c] + O2 + 8 H(+)(in) = 4 Fe(III)-[cytochrome c] + 2 H2O + 4 H(+)(out) [RHEA:11436]
